# External stimuli response > temperature > heat response > organellar chaperone (Clp-p/Clp-m)

Organism: Arabidopsis thaliana
Source: MapMan bin assignment (PLAZA 5.0)

Genes assigned to this bin (2):
- CLPB3 (casein lytic proteinase B3)
- CLPB4 (casein lytic proteinase B4)

Identifier: 26.4.2.4
Parent bin: External stimuli response > temperature > heat response
